A KEGG organism pathway
Organism: Meleagris gallopavo (turkey) (Eukaryotes > Animals > Birds > Galliformes)
Genes are placed on KEGG's reference pathway by orthology. The organism may not use every step.

[Interactions and regulation (reference wiring, genes placed by orthology)]
Key: -> activation, -| inhibition, => induced expression, =| repressed expression, --- binding, -+- dissociation, ..> indirect effect, -/- lost interaction, ... state change.
CYBB -> CAMK2D group (CAMK2D, CAMK2G, CAMK2B, CAMK2A)
CAMK2D group -> the complex of SLC25A5/SLC25A4/SLC25A6 + VDAC1/VDAC2/VDAC3 + PPID (indirect effect)
TNFSF10 -> TNFRSF10B/100539605 [TNFRSF10A_B]
TNFRSF10B/100539605 [TNFRSF10A_B] -> RIPK1
TNFRSF1A -> TRADD/100542387 [TRADD]
TRADD/100542387 [TRADD] --- TRAF2/TRAF5; RIPK1
TRAF2/TRAF5 --- the complex of BIRC2/XIAP + RBCK1
the complex of BIRC2/XIAP + RBCK1 -| RIPK1 (ubiquitination)
RBCK1 --- BIRC2/XIAP; SPATA2/SPATA2L
SPATA2/SPATA2L -> CYLD/100541966 [CYLD]
CYLD/100541966 [CYLD] -> RIPK1
FADD --- LOC100541513/LOC100541666
LOC100541513/LOC100541666 -| CYLD/100541966 [CYLD]; RIPK1
CFLAR -| LOC100541513/LOC100541666
the complex of VDAC1/VDAC2/VDAC3 + PPID --- SLC25A5/SLC25A4/SLC25A6
FASLG -> FAS
IFNG/LOC104915046/LOC109363864 -> IFNAR1 group (IFNAR1, IFNAR2, IFNGR1, IFNGR2)
IFNAR1 group -> JAK1 group (JAK1, JAK2, JAK3, TYK2)
JAK1 group -> STAT1 group (STAT1, STAT2, STAT3, STAT4, STAT6, LOC100546986)
STAT1 group => EIF2AK2/104909671 [EIF2AK2]; RIPK1
RIPK1 -| SLC25A5/SLC25A4/SLC25A6 (indirect effect)
EIF2AK2/104909671 [EIF2AK2] -> RIPK1
SQSTM1 -> RIPK1
HSP90AA1/HSP90AB1 -> RIPK1
Calcium cation -> PLA2G4F group (PLA2G4F, PLA2G4B, PLA2G4A, LOC100542475, LOC100542789, LOC100543408, LOC104911084, LOC109367730, LOC109367980, LOC146544289); CAPN11/CAPN2
MAPK9/MAPK10/MAPK8 -| FTH1 (indirect effect)
PARP1 -> Calcium cation
CAPN11/CAPN2 -> BID
TLR3 -> TICAM1
HSP90AA1/HSP90AB1 -> MLKL
MLKL -> PGAM5
PGAM5 -> DNM1L (dephosphorylation)
H2AX group (H2AX, MACROH2A2, H2AZ1, MACROH2A1, H2AZ2, 100539040 [H2A], 100542665 [H2A], 100542821 [H2A], 100542972 [H2A], 100544848 [H2A], 104910706 [H2A], 104910710 [H2A], 104916647 [H2A]) --- the complex of AIFM1 + PPIA
CHMP2A group (CHMP2A, CHMP2B, CHMP3, CHMP4B, CHMP4C, CHMP6, VPS4B, VPS4A, CHMP1B, CHMP1A, CHMP5, CHMP7) --- MLKL
MLKL -> TRPM7
100549639 [CASP1] -> IL1RN

[Genes]
GLUD1 (100545431): glutamate dehydrogenase 1, mitochondrial [K00261; EC 1.4.1.3]
FTH1 (100550283): ferritin heavy chain [K00522; EC 1.16.3.1]
PYGL (100541303): glycogen phosphorylase, liver form [K00688; EC 2.4.1.1]
100547156: glycogen phosphorylase, brain form [K00688; EC 2.4.1.1]
CAPN11 (100549763): calpain-11 [K01367; EC 3.4.22.52]
100549639: uncharacterized protein LOC100549639 [K01370; EC 3.4.22.36]
100539008: glutamine synthetase isoform X1 [K01915; EC 6.3.1.2]
GLUL (100545435): glutamine synthetase [K01915; EC 6.3.1.2]
BCL2 (100545008): apoptosis regulator Bcl-2 [K02161]
FADD (100540536): FAS-associated death domain protein [K02373]
RIPK1 (100542115): receptor-interacting serine/threonine-protein kinase 1 [K02861; EC 2.7.11.1]
TNFRSF1A (100544064): tumor necrosis factor receptor superfamily member 1A isoform X1 [K03158]
100542387: tumor necrosis factor receptor type 1-associated DEATH domain protein-like [K03171]
TRADD (104909247): tumor necrosis factor receptor type 1-associated DEATH domain protein [K03171]
TRAF2 (100545697): TNF receptor-associated factor 2 isoform X1 [K03173; EC 2.3.2.27]
PPIA (100538405): peptidyl-prolyl cis-trans isomerase A [K03767; EC 5.2.1.8]
CAPN2 (100546180): calpain-2 catalytic subunit [K03853; EC 3.4.22.53]
HSP90AA1 (100548090): heat shock protein HSP 90-alpha [K04079]
HSP90AB1 (100549456): heat shock protein HSP 90-beta [K04079]
FASLG (100551315): tumor necrosis factor ligand superfamily member 6 [K04389]
FAS (100550139): tumor necrosis factor receptor superfamily member 6 isoform X1 [K04390]
LOC100541513 (100541513): caspase-8 [K04398; EC 3.4.22.61]
LOC100541666 (100541666): caspase-8-like [K04398; EC 3.4.22.61]
MAPK9 (100541011): mitogen-activated protein kinase 9 isoform X1 [K04440; EC 2.7.11.24]
MAPK10 (100542628): mitogen-activated protein kinase 10 isoform X1 [K04440; EC 2.7.11.24]
MAPK8 (100547737): mitogen-activated protein kinase 8 isoform X2 [K04440; EC 2.7.11.24]
JAK2 (100548880): LOW QUALITY PROTEIN: tyrosine-protein kinase JAK2 [K04447; EC 2.7.10.2]
CAMK2D (100541354): calcium/calmodulin-dependent protein kinase type II subunit delta isoform X2 [K04515; EC 2.7.11.17]
CAMK2G (100541823): calcium/calmodulin-dependent protein kinase type II subunit gamma [K04515; EC 2.7.11.17]
CAMK2B (100546125): calcium/calmodulin-dependent protein kinase type II subunit beta [K04515; EC 2.7.11.17]
CAMK2A (100550458): calcium/calmodulin-dependent protein kinase type II subunit alpha isoform X1 [K04515; EC 2.7.11.17]
IL1RN (100034741): interleukin 1 receptor antagonist [K04519]
IFNG (100543502): interferon gamma [K04687]
STAT3 (100547142): signal transducer and activator of transcription 3 isoform X1 [K04692]
TNFSF10 (100550143): tumor necrosis factor ligand superfamily member 10 [K04721]
100539605: tumor necrosis factor receptor superfamily member 6-like isoform X1 [K04722]
TNFRSF10B (664712): tumor necrosis factor receptor superfamily, member 10b precursor [K04722]
CFLAR (100549881): CASP8 and FADD-like apoptosis regulator [K04724]
XIAP (100542540): E3 ubiquitin-protein ligase XIAP isoform X1 [K04725; EC 2.3.2.27]
BID (100548073): BH3-interacting domain death agonist isoform X1 [K04726]
AIFM1 (100542480): apoptosis-inducing factor 1 [K04727; EC 1.-.-.-]
TRPM7 (100542333): LOW QUALITY PROTEIN: transient receptor potential cation channel subfamily M member 7 [K04982; EC 2.7.11.1]
IFNAR1 (100542669): interferon alpha/beta receptor 1 [K05130]
IFNAR2 (100539587): interferon alpha/beta receptor 2 isoform X1 [K05131]
IFNGR1 (100550637): interferon gamma receptor 1 [K05132]
IFNGR2 (100542511): interferon gamma receptor 2 [K05133]
TLR3 (100549004): toll-like receptor 3 [K05401]
LOC104915046 (104915046): interferon alpha-7-like [K05414]
LOC109363864 (109363864): interferon type B-like [K05415]
TICAM1 (100541581): toll-like receptor adapter molecule 1 [K05842]
VDAC1 (100545075): voltage-dependent anion channel protein 1 [K05862]
SLC25A5 (100545489): solute carrier family 25 (mitochondrial adenine nucleotide translocator), member 4/5/6/31 [K05863]
SLC25A4 (100547105): solute carrier family 25 (mitochondrial adenine nucleotide translocator), member 4/5/6/31 [K05863]
SLC25A6 (100547970): solute carrier family 25 (mitochondrial adenine nucleotide translocator), member 4/5/6/31 [K05863]
PPID (100548591): peptidyl-prolyl cis-trans isomerase D-like [K05864; EC 5.2.1.8]
100541966: ubiquitin carboxyl-terminal hydrolase CYLD-like [K08601; EC 3.4.19.12]
CYLD (100547998): LOW QUALITY PROTEIN: ubiquitin carboxyl-terminal hydrolase CYLD [K08601; EC 3.4.19.12]
MLKL (100545440): mixed lineage kinase domain-like protein [K08849; EC 2.7.11.1]
TRAF5 (100541595): TNF receptor-associated factor 5 [K09849]
TLR4 (100540712): LOW QUALITY PROTEIN: toll-like receptor 4 [K10160]
RBCK1 (104915434): ranBP-type and C3HC4-type zinc finger-containing protein 1 [K10630; EC 2.3.2.31]
HMGB1 (100543659): high mobility group protein B1 [K10802]
JAK1 (100551269): tyrosine-protein kinase JAK1-like [K11217; EC 2.7.10.2]
JAK3 (100544996): LOW QUALITY PROTEIN: tyrosine-protein kinase JAK3 [K11218; EC 2.7.10.2]
TYK2 (100542141): non-receptor tyrosine-protein kinase TYK2 [K11219; EC 2.7.10.2]
STAT1 (100544816): signal transducer and activator of transcription 1-alpha/beta [K11220]
STAT2 (104916177): LOW QUALITY PROTEIN: signal transducer and activator of transcription 2 [K11221]
STAT4 (100544968): signal transducer and activator of transcription 4 [K11222]
LOC100546986 (100546986): signal transducer and activator of transcription 5B isoform X1 [K11224]
STAT6 (104915970): signal transducer and activator of transcription 6-like [K11225]
100539040: histone H2A.J-like [K11251]
H2AX (100541781): histone H2A [K11251]
100542665: histone H2A type 2-B isoform X1 [K11251]
100542821: histone H2A.J [K11251]
100542972: histone H2A type 2-B-like [K11251]
MACROH2A2 (100543567): core histone macro-H2A.2 isoform X1 [K11251]
100544848: histone H2A-IV-like [K11251]
H2AZ1 (100545477): histone H2A.Z [K11251]
MACROH2A1 (104909340): core histone macro-H2A.1 [K11251]
104910706: histone H2A-like [K11251]
104910710: histone H2A-IV [K11251]
H2AZ2 (104915823): LOW QUALITY PROTEIN: histone H2A.V-like [K11251]
104916647: histone H2A-like [K11251]
TNFAIP3 (100550484): tumor necrosis factor alpha-induced protein 3 [K11859; EC 3.4.19.12]
CHMP2A (100538766): charged multivesicular body protein 2a [K12191]
CHMP2B (100541435): charged multivesicular body protein 2b [K12192]
CHMP3 (100548088): charged multivesicular body protein 3 [K12193]
CHMP4B (100544833): charged multivesicular body protein 4b [K12194]
CHMP6 (100550052): charged multivesicular body protein 6 [K12195]
VPS4B (100544703): vacuolar protein sorting-associated protein 4B [K12196]
VPS4A (100547487): vacuolar protein sorting-associated protein 4A [K12196]
CHMP1B (100539768): charged multivesicular body protein 1b [K12197]
CHMP1A (100545649): charged multivesicular body protein 1a [K12197]
CHMP5 (100545474): charged multivesicular body protein 5 [K12198]
SMPD1 (104916845): sphingomyelin phosphodiesterase [K12350; EC 3.1.4.12]
SQSTM1 (100543577): sequestosome-1 isoform X1 [K14381]
VDAC2 (100540440): voltage-dependent anion channel protein 2 [K15040]
VDAC3 (100542716): voltage-dependent anion channel protein 3 [K15041]
CHMP7 (100543799): charged multivesicular body protein 7 [K15053]
PGAM5 (100546615): serine/threonine-protein phosphatase PGAM5, mitochondrial isoform X1 [K15637; EC 3.1.3.16]
BIRC2 (100543708): baculoviral IAP repeat-containing protein 2 [K16060]
EIF2AK2 (100543196): interferon-induced, double-stranded RNA-activated protein kinase-like [K16195; EC 2.7.11.1]
104909671: interferon-induced, double-stranded RNA-activated protein kinase-like [K16195; EC 2.7.11.1]
LOC100542475 (100542475): cytosolic phospholipase A2 epsilon-like [K16342; EC 3.1.1.4]
LOC100542789 (100542789): cytosolic phospholipase A2 epsilon-like [K16342; EC 3.1.1.4]
LOC100543408 (100543408): cytosolic phospholipase A2 epsilon-like [K16342; EC 3.1.1.4]
PLA2G4F (100543562): LOW QUALITY PROTEIN: cytosolic phospholipase A2 zeta [K16342; EC 3.1.1.4]
PLA2G4B (100547726): cytosolic phospholipase A2 beta isoform X1 [K16342; EC 3.1.1.4]
PLA2G4A (100549476): cytosolic phospholipase A2 isoform X1 [K16342; EC 3.1.1.4]
LOC104911084 (104911084): cytosolic phospholipase A2 epsilon-like [K16342; EC 3.1.1.4]
LOC109367730 (109367730): cytosolic phospholipase A2 epsilon-like [K16342; EC 3.1.1.4]
LOC109367980 (109367980): cytosolic phospholipase A2 epsilon-like [K16342; EC 3.1.1.4]
LOC146544289 (146544289): cytosolic phospholipase A2 epsilon-like [K16342; EC 3.1.1.4]
DNM1L (100541339): dynamin-1-like protein [K17065; EC 3.6.5.5]
SPATA2 (100539638): spermatogenesis-associated protein 2 [K17595]
SPATA2L (104913083): spermatogenesis-associated protein 2 [K17595]
CYBB (100543754): cytochrome b-245 heavy chain isoform X3 [K21421; EC 1.-.-.-]
PARP1 (100540164): poly [ADP-ribose] polymerase 1 [K24070; EC 2.4.2.30]
CHMP4C (100551357): charged multivesicular body protein 4c [K24782]

The pathway described above: Necroptosis - Meleagris gallopavo (turkey)
KEGG pathway mgp04217
Class: Cellular Processes > Cell growth and death
